A KEGG organism pathway
Organism: Leopardus geoffroyi (Geoffroy's cat) (Eukaryotes > Animals > Mammals > Carnivora)
The steps and any description are KEGG's general ones. This genome's genes are matched to them by orthology.

Reaction sequence 1:
(1) L-Tryptophan => L-Formylkynurenine. L-Tryptophan + Oxygen <=> L-Formylkynurenine (R00678, EC 1.13.11.11, 1.13.11.52). Catalysed by tryptophan 2,3-dioxygenase: TDO2 (123591025); indoleamine 2,3-dioxygenase: IDO2 (123588551), IDO1 (123588553).
(2) L-Formylkynurenine => L-Kynurenine. L-Formylkynurenine + H2O <=> Formate + L-Kynurenine (R01959, EC 3.5.1.9). Catalysed by arylformamidase: AFMID (123604612).
(3) L-Kynurenine => 3-Hydroxy-L-kynurenine. L-Kynurenine + Oxygen + NADPH + H+ <=> 3-Hydroxy-L-kynurenine + NADP+ + H2O (R01960, EC 1.14.13.9). Catalysed by kynurenine 3-monooxygenase: KMO (123585207).
(4) 3-Hydroxy-L-kynurenine => 3-Hydroxyanthranilate. 3-Hydroxy-L-kynurenine + H2O <=> 3-Hydroxyanthranilate + L-Alanine (R02668, EC 3.7.1.3). Catalysed by kynureninase: KYNU (123598878).
(5) 3-Hydroxyanthranilate => 2-Amino-3-carboxymuconate semialdehyde. 3-Hydroxyanthranilate + Oxygen <=> 2-Amino-3-carboxymuconate semialdehyde (R02665, EC 1.13.11.6). Catalysed by 3-hydroxyanthranilate 3,4-dioxygenase: HAAO (123580702).
(6) 2-Amino-3-carboxymuconate semialdehyde => 2-Aminomuconate semialdehyde. 2-Amino-3-carboxymuconate semialdehyde <=> 2-Aminomuconate semialdehyde + CO2 (R04323, EC 4.1.1.45). Catalysed by aminocarboxymuconate-semialdehyde decarboxylase: ACMSD (123598852).
(7) 2-Aminomuconate semialdehyde => 2-Aminomuconate. 2-Aminomuconate semialdehyde + NAD+ + H2O <=> 2-Aminomuconate + H+ + NADH (R03889, EC 1.2.1.32). Catalysed by aminomuconate-semialdehyde dehydrogenase: ALDH8A1 (123609047).

Reaction sequence 2:
(1) L-Tryptophan => 5-Hydroxy-L-tryptophan. Tetrahydrobiopterin + L-Tryptophan + Oxygen <=> 5-Hydroxy-L-tryptophan + Dihydrobiopterin + H2O (R01814, EC 1.14.16.4). Catalysed by tryptophan 5-monooxygenase: TPH2 (123590980), TPH1 (123601446).
(2) 5-Hydroxy-L-tryptophan => Serotonin. 5-Hydroxy-L-tryptophan <=> Serotonin + CO2 (R02701, EC 4.1.1.28). Catalysed by aromatic-L-amino-acid/L-tryptophan decarboxylase: DDC (123606192).
(3) Serotonin => N-Acetylserotonin. Acetyl-CoA + Serotonin <=> CoA + N-Acetylserotonin (R02911, EC 2.3.1.87). Catalysed by arylalkylamine N-acetyltransferase: AANAT (123604051).
(4) N-Acetylserotonin => Melatonin. S-Adenosyl-L-methionine + N-Acetylserotonin <=> S-Adenosyl-L-homocysteine + Melatonin (R03130, EC 2.1.1.4). Catalysed by acetylserotonin O-methyltransferase: ASMT (123595193).

Further reactions:
  L-Tryptophan => Tryptamine. L-Tryptophan <=> Tryptamine + CO2 (R00685, EC 4.1.1.105, 4.1.1.28). Catalysed by aromatic-L-amino-acid/L-tryptophan decarboxylase: DDC.
  3-Hydroxyanthranilate => Cinnavalininate. 2 3-Hydroxyanthranilate + 4 Oxygen <=> Cinnavalininate + 2 Superoxide + 2 Hydrogen peroxide + 2 H+ (R02670, EC 1.11.1.6). Catalysed by catalase: CAT (123601576).
  Indole-3-acetaldehyde => Indole-3-acetate. Indole-3-acetaldehyde + NAD+ + H2O <=> Indole-3-acetate + NADH + H+ (R02678, EC 1.2.1.3). Catalysed by aldehyde dehydrogenase (NAD+): ALDH16A1 (123578042), ALDH2 (123587325), ALDH1B1 (123592950), ALDH3A2 (123603084); aldehyde dehydrogenase family 9 member A1: ALDH9A1 (123586352); aldehyde dehydrogenase family 7 member A1: ALDH7A1 (123602943).
  L-Tryptophan => Indolepyruvate. L-Tryptophan + H2O + Oxygen <=> Indolepyruvate + Ammonia + Hydrogen peroxide (R00677, EC 1.4.3.2). Catalysed by L-amino-acid oxidase: IL4I1 (123578718), 123596785.
  L-Formylkynurenine => Formylanthranilate. L-Formylkynurenine + H2O <=> Formylanthranilate + L-Alanine (R03936, EC 3.7.1.3). Catalysed by kynureninase: KYNU.
  Formylanthranilate => Anthranilate. Formylanthranilate + H2O <=> Formate + Anthranilate (R00988, EC 3.5.1.9). Catalysed by arylformamidase: AFMID.
  L-Kynurenine => Anthranilate. L-Kynurenine + H2O <=> Anthranilate + L-Alanine (R00987, EC 3.7.1.3). Catalysed by kynureninase: KYNU.
  L-Kynurenine => 4-(2-Aminophenyl)-2,4-dioxobutanoate. L-Kynurenine + 2-Oxoglutarate <=> 4-(2-Aminophenyl)-2,4-dioxobutanoate + L-Glutamate (R01956, EC 2.6.1.7). Catalysed by kynurenine---oxoglutarate transaminase / cysteine-S-conjugate beta-lyase / glutamine---phenylpyruvate transaminase: KYAT1 (123592512), KYAT3 (123598190); kynurenine/2-aminoadipate aminotransferase: AADAT (123590212).
  3-Hydroxy-L-kynurenine => 4-(2-Amino-3-hydroxyphenyl)-2,4-dioxobutanoate. 3-Hydroxy-L-kynurenine + 2-Oxoglutarate <=> 4-(2-Amino-3-hydroxyphenyl)-2,4-dioxobutanoate + L-Glutamate (R04171, EC 2.6.1.7). Catalysed by kynurenine---oxoglutarate transaminase / cysteine-S-conjugate beta-lyase / glutamine---phenylpyruvate transaminase: KYAT1, KYAT3; kynurenine/2-aminoadipate aminotransferase: AADAT.
  3-Hydroxykynurenamine => 4,8-Dihydroxyquinoline. 3-Hydroxykynurenamine + Oxygen <=> 4,8-Dihydroxyquinoline + Ammonia + Hydrogen peroxide (R04907, EC 1.4.3.4). Catalysed by monoamine oxidase: MAOB (123594037), MAOA (123595368).
  2-Oxoadipate => Glutaryl-CoA. 2-Oxoadipate + CoA + NAD+ <=> Glutaryl-CoA + CO2 + NADH + H+ (R01933, EC 1.2.1.-). Catalysed by dihydrolipoyl dehydrogenase: DLD (123606285); 2-oxoglutarate dehydrogenase E2 component (dihydrolipoamide succinyltransferase): DLST (123584080); 2-oxoadipate dehydrogenase E1 component: DHTKD1 (123590096).
  Glutaryl-CoA => Crotonoyl-CoA. Glutaryl-CoA + Electron-transferring flavoprotein <=> Crotonoyl-CoA + Reduced electron-transferring flavoprotein + CO2 (R02488, EC 1.3.8.6). Catalysed by glutaryl-CoA dehydrogenase: GCDH (123605345).
  Crotonoyl-CoA => (S)-3-Hydroxybutanoyl-CoA. (S)-3-Hydroxybutanoyl-CoA <=> Crotonoyl-CoA + H2O (R03026, EC 4.2.1.17). Catalysed by enoyl-CoA hydratase: ECHS1 (123577262); enoyl-CoA hydratase / 3-hydroxyacyl-CoA dehydrogenase / 3,2-trans-enoyl-CoA isomerase: EHHADH (123611150); enoyl-CoA hydratase / long-chain 3-hydroxyacyl-CoA dehydrogenase: HADHA (123581411).
  (S)-3-Hydroxybutanoyl-CoA => Acetoacetyl-CoA. (S)-3-Hydroxybutanoyl-CoA + NAD+ <=> Acetoacetyl-CoA + NADH + H+ (R01975, EC 1.1.1.35). Catalysed by 3-hydroxyacyl-CoA dehydrogenase: HADH (123594219); enoyl-CoA hydratase / 3-hydroxyacyl-CoA dehydrogenase / 3,2-trans-enoyl-CoA isomerase: EHHADH.
  Acetoacetyl-CoA => Acetyl-CoA. 2 Acetyl-CoA <=> CoA + Acetoacetyl-CoA (R00238, EC 2.3.1.9). Catalysed by acetyl-CoA C-acetyltransferase: ACAT1 (123600604), ACAT2 (123609251).
  5-Hydroxy-L-tryptophan => 5-Hydroxy-N-formylkynurenine. 5-Hydroxy-L-tryptophan + Oxygen <=> 5-Hydroxy-N-formylkynurenine (R02702, EC 1.13.11.52). Catalysed by indoleamine 2,3-dioxygenase: IDO2, IDO1.
  5-Hydroxy-N-formylkynurenine => 5-Hydroxykynurenine. 5-Hydroxy-N-formylkynurenine + H2O <=> 5-Hydroxykynurenine + Formate (R04911, EC 3.5.1.9). Catalysed by arylformamidase: AFMID.
  5-Hydroxykynurenine => 5-Hydroxykynurenamine. 5-Hydroxykynurenamine + CO2 <=> 5-Hydroxykynurenine (R04909, EC 4.1.1.28). Catalysed by aromatic-L-amino-acid/L-tryptophan decarboxylase: DDC.
  5-Hydroxykynurenamine => 4,6-Dihydroxyquinoline. 5-Hydroxykynurenamine + H2O + Oxygen <=> 4,6-Dihydroxyquinoline + Ammonia + Hydrogen peroxide + H2O (R04908, EC 1.4.3.4). Catalysed by monoamine oxidase: MAOB, MAOA.
  Serotonin => 5-Hydroxyindoleacetaldehyde. Serotonin + H2O + Oxygen <=> 5-Hydroxyindoleacetaldehyde + Ammonia + Hydrogen peroxide (R02908, EC 1.4.3.4). Catalysed by monoamine oxidase: MAOB, MAOA.
  5-Hydroxyindoleacetaldehyde => 5-Hydroxyindoleacetate. 5-Hydroxyindoleacetaldehyde + NAD+ + H2O <=> 5-Hydroxyindoleacetate + H+ + NADH (R04903, EC 1.2.1.3). Catalysed by aldehyde dehydrogenase (NAD+): ALDH16A1, ALDH2, ALDH1B1, ALDH3A2; aldehyde dehydrogenase family 9 member A1: ALDH9A1; aldehyde dehydrogenase family 7 member A1: ALDH7A1.
  5-Hydroxyindoleacetate => 5-Methoxyindoleacetate. S-Adenosyl-L-methionine + 5-Hydroxyindoleacetate <=> S-Adenosyl-L-homocysteine + 5-Methoxyindoleacetate (R04905, EC 2.1.1.4). Catalysed by acetylserotonin O-methyltransferase: ASMT.
  5-Hydroxyindoleacetaldehyde => 5-Hydroxyindoleacetate. 5-Hydroxyindoleacetaldehyde + Oxygen + H2O <=> 5-Hydroxyindoleacetate + Hydrogen peroxide (R04904, EC 1.2.3.1). Catalysed by aldehyde oxidase: AOX1 (123599293).
  Serotonin => Formyl-5-hydroxykynurenamine. Serotonin + Oxygen <=> Formyl-5-hydroxykynurenamine (R02909, EC 1.13.11.52). Catalysed by indoleamine 2,3-dioxygenase: IDO2, IDO1.
  Melatonin => Formyl-N-acetyl-5-methoxykynurenamine. Melatonin + Oxygen <=> Formyl-N-acetyl-5-methoxykynurenamine (R03628, EC 1.13.11.52). Catalysed by indoleamine 2,3-dioxygenase: IDO2, IDO1.
  Melatonin => 6-Hydroxymelatonin. Melatonin + [Reduced NADPH---hemoprotein reductase] + Oxygen <=> 6-Hydroxymelatonin + [Oxidized NADPH---hemoprotein reductase] + H2O (R03629, EC 1.14.14.1). Catalysed by cytochrome P450 family 1 subfamily A1: 123582712; cytochrome P450 family 1 subfamily A2: 123582710; cytochrome P450 family 1 subfamily B1: 123581226.
  Tryptamine => Indole-3-acetaldehyde. Tryptamine + H2O + Oxygen <=> Indole-3-acetaldehyde + Ammonia + Hydrogen peroxide (R02173, EC 1.4.3.22, 1.4.3.4). Catalysed by monoamine oxidase: MAOB, MAOA; diamine oxidase: AOC1 (123607111).

This pathway is Tryptophan metabolism - Leopardus geoffroyi (Geoffroy's cat).
KEGG pathway lgf00380
Class: Metabolism > Amino acid metabolism

Modules complete in this genome:
  Melatonin biosynthesis, animals, tryptophan => serotonin => melatonin (M00037)
  Tryptophan metabolism, tryptophan => kynurenine => 2-aminomuconate (M00038)
  NAD biosynthesis, tryptophan => quinolinate => NAD (M00912)
